Nucleotide Metabolism in Bacillus novalis FJAT 14227
Subsystem of EMBL GEMs Bacillus novalis FJAT 14227, a genome-scale metabolic model of Bacillus novalis FJAT 14227. It holds 4 reactions and 5 genes.
The model file names no subsystems; reactions are grouped by the subsystem or pathway that their identifiers have in BiGG, VMH, KEGG or MetaCyc, so a group may be only a fragment of its pathway.

1. Adenylate kinase (Inorganic triphosphate) (ADK2), EC 2.7.4.3
   AMP + Inorganic triphosphate ⇌ ADP + Diphosphate  (cytosol)
   Genes: WP_066094738.1

2. CMP deaminase (CMPDAi), EC 3.5.4.12
   CMP + H+ + H2O → Ammonium + UMP  (cytosol)
   Genes: WP_066090275.1

3. CTP synthase  NH3 (CTPS1), EC 6.3.4.2
   ATP + Ammonium + UTP → ADP + CTP + 2 H+ + Phosphate  (cytosol)
   Genes: WP_066093960.1

4. 5-Methylcytosine aminohydrolase (MCSNAH), EC 3.5.4.1
   H+ + H2O + 5-Methylcytosine ⇌ Ammonium + Thymine  (cytosol)
   Genes: WP_066097158.1 or WP_066147757.1

Genes: WP_066094738.1, WP_066090275.1, WP_066093960.1, WP_066097158.1, WP_066147757.1